DUMP biosynthesis in Pachysolen tannophilus NRRL Y-2460

Class: Pyrimidine metabolism. Proteins placed by automatic annotation (unreviewed entries).

Sub-pathway: dUMP from dCTP (dUTP route)
Step 2 of 2: dUTP diphosphatase (EC 3.6.1.23). Genes: PACTADRAFT_48455 (A0A1E4TXZ0)
  dUTP + H2O = dUMP + diphosphate + H(+) [RHEA:10248]
